Organism: Kovacikia minuta CCNUW1, genome GCF_020091585.1 (Cyanobacteriota); 22 of 26 orthologous groups of one pathway present.

- PsbA, Photosystem II reaction center D1, PsbA (COG5716): K9N68_RS18680 (WP_224339916.1, 360 aa), K9N68_RS19365 (WP_224340036.1, 360 aa), K9N68_RS21645 (WP_224340417.1, 352 aa), K9N68_RS21675 (WP_224340423.1, 361 aa), K9N68_RS22045 (WP_224340490.1, 352 aa), K9N68_RS22885 (WP_224340634.1, 375 aa), K9N68_RS26000 (WP_224341170.1, 352 aa), K9N68_RS36310 (WP_224346606.1, 369 aa)
- PsbB, Photosystem II reaction center chlorophyll a-binding protein CP47, PsbB (COG5717): K9N68_RS21635 (WP_224340416.1, 544 aa), K9N68_RS26395 (WP_224341238.1, 510 aa)
- PsbC, Photosystem II reaction center chlorophyll a-binding protein CP43, PsbC (COG5718): K9N68_RS25995 (WP_224341169.1, 461 aa)
- PsbE, Photosystem II cytochrome b559 alpha subunit, PsbE (COG5720): K9N68_RS06270 (WP_224343608.1, 82 aa)
- PsbF, Photosystem II cytochrome b559 beta chain, PsbF (COG5721): K9N68_RS06265 (WP_192220318.1, 44 aa)
- PsbH, Photosystem II reaction center 10 kDa phosphoprotein, PsbH (COG5722): K9N68_RS17785 (WP_224339758.1, 62 aa)
- PsbI, Photosystem II reaction center protein I, PsbI, oxygen-evolving center (COG5723): K9N68_RS06845 (WP_224343702.1, 38 aa)
- PsbJ, Photosystem II reaction center protein J, PsbJ (COG5724): K9N68_RS06255 (WP_224345515.1, 39 aa)
- PsbK, Photosystem II reaction center protein K, PsbK (COG5725): K9N68_RS23580 (WP_224340750.1, 45 aa)
- PsbM, Photosystem II reaction center protein M, PsbM (COG5727): K9N68_RS26405 (WP_224341240.1, 35 aa)
- PsbN, Photosystem II reaction center protein N, PsbN (COG5728): K9N68_RS17780 (WP_224339757.1, 43 aa)
- PsbP, Photosystem II reaction center protein P, PsbP (COG5730): K9N68_RS30535 (WP_224341919.1, 179 aa)
- PsbT, Photosystem II reaction center protein T, PsbT/Ycf8 (COG5731): K9N68_RS26390 (WP_106258635.1, 31 aa)
- PsbW, Photosystem II reaction center protein W, PsbW/Psb28/Ycf79 (COG5732): K9N68_RS22320 (WP_225938778.1, 112 aa)
- PsbX, Photosystem II reaction center protein X, PsbX (COG5733): K9N68_RS15670 (WP_224345175.1, 40 aa)
- PsbY, Photosystem II reaction center protein Y, PsbY (COG5734): K9N68_RS17240 (WP_224345445.1, 38 aa)
- PsbZ, Photosystem II reaction center protein Z, PsbZ/Ycf9 (COG5735): K9N68_RS12270 (WP_224344626.1, 62 aa)
- Psb27, Photosystem II reaction center 11 kD protein, Psb27 (COG5736): K9N68_RS33630 (WP_224342465.1, 135 aa)
- PsbU, Photosystem II 12 kDa extrinsic protein PsbU (COG5737): K9N68_RS26955 (WP_224341328.1, 149 aa)
- PsbV, Photosystem II cytochrome c550, PsbV (COG5738): K9N68_RS11730 (WP_224344530.1, 169 aa), K9N68_RS11735 (WP_224344531.1, 163 aa)
- PsbQ, Photosystem II oxygen-evolving enhancer PsbQ/CyanoQ (COG5739): K9N68_RS21250 (WP_224340357.1, 151 aa)
- Ycf12, Photosystem II subunit Psb30 (=Ycf12) (COG5741): K9N68_RS19730 (WP_224340094.1, 46 aa)
Not found in this genome: PsbD (COG5719), PsbL (COG5726), PsbO (COG5729), THF1 (COG5740)

Pathway or system: Photosystem II.
